One subsystem of AGORA2 Yersinia kristensenii Y231, a genome-scale metabolic model of Yersinia kristensenii Y231, version 2.01: 5 reactions and 3 genes.

1. Propanoate:CoA ligase (AMP-forming) irreversible
   ATP + proton + Propionate → Propinol adenylate + Diphosphate  (cytosol)
   Genes: Yersinia_kristensenii_Y231__.RAST.CDS.2276

2. Propinol Adenylate:Coa Ligase (AMP-Forming) Ec:6.2.1.17 Ec:6.2.1.1
   Propinol adenylate + Coenzyme A ⇌ AMP + proton + Propanoyl-CoA  (cytosol)
   Genes: Yersinia_kristensenii_Y231__.RAST.CDS.2276
   MetaNetX MNXR5630

3. ATP:(R)-Glycerate 3-Phosphotransferase Ec:2.7.1.31
   ATP + D-glycerate → 3-Phospho-D-glycerate + ADP + proton  (cytosol)
   Genes: Yersinia_kristensenii_Y231__.RAST.CDS.2147
   MetaNetX MNXR2756

4. Isocitrate:NADP+ Oxidoreductase (Decarboxylating) Ec:1.1.1.42
   Isocitrate + Nicotinamide adenine dinucleotide phosphate ⇌ oxalatosuccinate(3-) + proton + Nicotinamide adenine dinucleotide phosphate - reduced  (cytosol)
   Genes: Yersinia_kristensenii_Y231__.RAST.CDS.128
   KEGG R01899; MetaNetX MNXR105340

5. Oxalosuccinate:NADP+ Oxidoreductase (Decarboxylating) Ec:1.1.1.42
   oxalatosuccinate(3-) + proton → 2-Oxoglutarate + Carbon dioxide  (cytosol)
   Genes: Yersinia_kristensenii_Y231__.RAST.CDS.128
   KEGG R00268; MetaNetX MNXR105305

Genes: Yersinia_kristensenii_Y231__.RAST.CDS.128, Yersinia_kristensenii_Y231__.RAST.CDS.2276, Yersinia_kristensenii_Y231__.RAST.CDS.2147

Subsystem: Unassigned